A KEGG organism pathway
Organism: Desulfovibrio falkowii (Prokaryotes > Bacteria > Thermodesulfobacteriota > Desulfovibrio)
Genes are placed on KEGG's reference pathway by orthology. The organism may not use every step.
Only part of this genome's gene assignments is listed here.

## Genes
ACF3NB_11005: glutamate decarboxylase [K01580; EC 4.1.1.15]
secE (ACF3NB_02155): preprotein translocase subunit SecE [K03073]
secG (ACF3NB_04900): preprotein translocase subunit SecG [K03075]
secY (ACF3NB_07670): preprotein translocase subunit SecY [K03076]
ftsY (ACF3NB_07785): fused signal recognition particle receptor [K03110]
yajC (ACF3NB_00245): preprotein translocase subunit YajC [K03210]
trbG (ACF3NB_06310): type IV secretion system protein TrbG [K20532]

Name of this pathway: Quorum sensing - Desulfovibrio falkowii
KEGG pathway dfk02024
Class: Cellular Processes > Cellular community - prokaryotes
